3-deoxy-D-manno-octulosonate biosynthesis in Candidatus Electrothrix aarhusensis

Class: Carbohydrate biosynthesis. Proteins placed by automatic annotation (unreviewed entries).

Sub-pathway: 3-deoxy-D-manno-octulosonate from D-ribulose 5-phosphate
Step 2 of 3: 3-deoxy-8-phosphooctulonate synthase (EC 2.5.1.55). Genes: kdsA (H206_03233, A0A3S3U3R5)
  D-arabinose 5-phosphate + phosphoenolpyruvate + H2O = 3-deoxy-alpha-D-manno-2-octulosonate-8-phosphate + phosphate [RHEA:14053]
